L-methionine biosynthesis via de novo pathway in Dermatophilus congolensis

Class: Amino-acid biosynthesis. Proteins placed by automatic annotation (unreviewed entries).

Sub-pathway: L-homoserine from L-aspartate
Step 1 of 3: aspartate kinase (EC 2.7.2.4). Genes: lysC (SAMEA4475696_00602, A0A239VBB6)
  L-aspartate + ATP = 4-phospho-L-aspartate + ADP [RHEA:23776]
Step 3 of 3: homoserine dehydrogenase (EC 1.1.1.3). Genes: hom (SAMEA4475696_00939, A0A239VDD9)
  L-homoserine + NAD(+) = L-aspartate 4-semialdehyde + NADH + H(+) [RHEA:15757]
  L-homoserine + NADP(+) = L-aspartate 4-semialdehyde + NADPH + H(+) [RHEA:15761]

Sub-pathway: L-methionine from L-homocysteine (MetH route)
Step 1 of 1: methionine synthase (EC 2.1.1.13). Genes: metH_2 (SAMEA4475696_01722, A0A239VML7)
  (6S)-5-methyl-5,6,7,8-tetrahydrofolate + L-homocysteine = (6S)-5,6,7,8-tetrahydrofolate + L-methionine [RHEA:11172]

Sub-pathway: O-acetyl-L-homoserine from L-homoserine
Step 1 of 1: homoserine O-acetyltransferase (EC 2.3.1.31). Genes: metA (SAMEA4475696_00010, A0A239V2T6)
  L-homoserine + acetyl-CoA = O-acetyl-L-homoserine + CoA [RHEA:13701]
